Transport, Inner Membrane in Clostridium thermobutyricum DSM 4928
Subsystem of EMBL GEMs Clostridium thermobutyricum DSM 4928, a genome-scale metabolic model of Clostridium thermobutyricum DSM 4928. It holds 68 reactions and 37 genes.
The model file names no subsystems; reactions are grouped by the subsystem or pathway that their identifiers have in BiGG, VMH, KEGG or MetaCyc, so a group may be only a fragment of its pathway.

1. 1,2 diacylglycerol transport via flipping (periplasm to cytoplasm, n-C12:0)
   1,2-Diacyl-sn-glycerol (didodecanoyl, n-C12:0) [periplasm] → 1,2-Diacyl-sn-glycerol (didodecanoyl, n-C12:0) [cytosol]

2. 1,2 diacylglycerol transport via flipping (periplasm to cytoplasm, n-C14:0)
   1,2-Diacyl-sn-glycerol (ditetradecanoyl, n-C14:0) [periplasm] → 1,2-Diacyl-sn-glycerol (ditetradecanoyl, n-C14:0) [cytosol]

3. 1,2 diacylglycerol transport via flipping (periplasm to cytoplasm, n-C16:0)
   1,2-Diacyl-sn-glycerol (dihexadecanoyl, n-C16:0) [periplasm] → 1,2-Diacyl-sn-glycerol (dihexadecanoyl, n-C16:0) [cytosol]

4. 1,2 diacylglycerol transport via flipping (periplasm to cytoplasm, n-C16:1)
   1,2-Diacyl-sn-glycerol (dihexadec-9-enoyl, n-C16:1) [periplasm] → 1,2-Diacyl-sn-glycerol (dihexadec-9-enoyl, n-C16:1) [cytosol]

5. 1,2 diacylglycerol transport via flipping (periplasm to cytoplasm, n-C18:0)
   1,2-Diacyl-sn-glycerol (dioctadecanoyl, n-C18:0) [periplasm] → 1,2-Diacyl-sn-glycerol (dioctadecanoyl, n-C18:0) [cytosol]

6. 1,2 diacylglycerol transport via flipping (periplasm to cytoplasm, n-C18:1)
   1,2-Diacyl-sn-glycerol (dioctadec-11-enoyl, n-C18:1) [periplasm] → 1,2-Diacyl-sn-glycerol (dioctadec-11-enoyl, n-C18:1) [cytosol]

7. 2-Acyl-sn-glycero-3-phosphoethanolamine (n-C14:1) transporter via facilitated diffusion (periplasm)
   2-Acyl-sn-glycero-3-phosphoethanolamine (n-C14:1) [periplasm] → 2-Acyl-sn-glycero-3-phosphoethanolamine (n-C14:1) [cytosol]

8. 2-Acyl-sn-glycero-3-phosphoglycerol (n-C14:1) transporter via facilitated diffusion (periplasm)
   2-Acyl-sn-glycero-3-phosphoglycerol (n-C14:1) [periplasm] → 2-Acyl-sn-glycero-3-phosphoglycerol (n-C14:1) [cytosol]

9. 4-hydroxybenzoaldehyde transport in via proton symport  (periplasm)
   H+ [periplasm] + 4-Hydroxybenzaldehyde [periplasm] → H+ [cytosol] + 4-Hydroxybenzaldehyde [cytosol]

10. N-Acetyl-D-glucosamine transport via PEP:Pyr PTS  (periplasm)
   Phosphoenolpyruvate [cytosol] + N-Acetyl-D-glucosamine [periplasm] → N-Acetyl-D-glucosamine 6-phosphate [cytosol] + Pyruvate [cytosol]
   Genes: WP_002596594.1 and WP_002597547.1

11. Pyruvate reversible transport via proton symport (periplasm)
   H+ [periplasm] + Pyruvate [periplasm] ⇌ H+ [cytosol] + Pyruvate [cytosol]

12. Na+/Acetate symport (periplasm)
   Acetate [periplasm] + Sodium [periplasm] ⇌ Acetate [cytosol] + Sodium [cytosol]
   Genes: WP_002599536.1

13. Adenine transport via proton symport (reversible) (periplasm)
   Adenine [periplasm] + H+ [periplasm] ⇌ Adenine [cytosol] + H+ [cytosol]
   Genes: WP_080021510.1 or WP_080021900.1

14. Adenosine transport in via proton symport (periplasm)
   Adenosine [periplasm] + H+ [periplasm] ⇌ Adenosine [cytosol] + H+ [cytosol]

15. L-arabinose transport via proton symport (periplasm)
   L-Arabinose [periplasm] + H+ [periplasm] ⇌ L-Arabinose [cytosol] + H+ [cytosol]
   Genes: WP_080021789.1

16. Benzaldehyde transport in via proton symport (periplasm)
   H+ [periplasm] + Benzaldehyde [periplasm] → H+ [cytosol] + Benzaldehyde [cytosol]

17. Calcium transport via ABC system (periplasm), EC 3.6.3.8
   ATP [cytosol] + H2O [cytosol] + Calcium [periplasm] → ADP [cytosol] + Calcium [cytosol] + H+ [cytosol] + Phosphate [cytosol]
   Genes: WP_080021769.1

18. Cellobiose transport via PEPPyr PTS
   Phosphoenolpyruvate [cytosol] + Cellobiose [extracellular space] → Pyruvate [cytosol] + 6pgg c [cytosol]
   Genes: (WP_002597239.1 and WP_002597547.1 and WP_080023809.1) or (WP_002597239.1 and WP_002597547.1 and WP_002598709.1 and WP_080022295.1 and WP_080023809.1)

19. Iron (II) transport via ABC system (GTP) (periplasm)
   GTP [cytosol] + H2O [cytosol] + Fe2+ [periplasm] → Fe2+ [cytosol] + GDP [cytosol] + H+ [cytosol] + Phosphate [cytosol]
   Genes: WP_002597677.1

20. Iron (III) transport via ABC system (GTP) (periplasm)
   GTP [cytosol] + H2O [cytosol] + Fe3+ [periplasm] → Fe3+ [cytosol] + GDP [cytosol] + H+ [cytosol] + Phosphate [cytosol]
   Genes: WP_002597677.1

21. Fructose transport via PEP:Pyr PTS (f6p generating) (periplasm)
   Phosphoenolpyruvate [cytosol] + D-Fructose [periplasm] → D-Fructose 6-phosphate [cytosol] + Pyruvate [cytosol]
   Genes: WP_002597547.1 and WP_080023248.1 and WP_080023249.1 and WP_080023250.1

22. Sn-glycerol-3-phosphoglycerol transport via ABC system (periplasm)
   ATP [cytosol] + H2O [cytosol] + Glycerophosphoglycerol [periplasm] → ADP [cytosol] + Glycerophosphoglycerol [cytosol] + H+ [cytosol] + Phosphate [cytosol]

23. D-galactose transport via ABC system (periplasm), EC 3.6.3.17
   ATP [cytosol] + H2O [cytosol] + D-Galactose [periplasm] → ADP [cytosol] + D-Galactose [cytosol] + H+ [cytosol] + Phosphate [cytosol]
   Genes: WP_080023576.1 and WP_080023577.1 and WP_080023578.1

24. D-glucose transport via ABC system (periplasm), EC 3.6.3.17
   ATP [cytosol] + H2O [cytosol] + D-Glucose [periplasm] → ADP [cytosol] + D-Glucose [cytosol] + H+ [cytosol] + Phosphate [cytosol]
   Genes: WP_080023576.1 and WP_080023577.1 and WP_080023578.1

25. D-glucose transport via PEP:Pyr PTS (periplasm)
   Phosphoenolpyruvate [cytosol] + D-Glucose [periplasm] → D-Glucose 6-phosphate [cytosol] + Pyruvate [cytosol]
   Genes: (WP_002596594.1 and WP_002597547.1) or (WP_002597547.1 and WP_080023248.1 and WP_080023249.1 and WP_080023250.1)

26. 4-aminobutyrate/glutamate antiport (periplasm)
   4-Aminobutanoate [cytosol] + L-Glutamate [periplasm] ⇌ L-Glutamate [cytosol] + 4-Aminobutanoate [periplasm]
   Genes: WP_080022783.1

27. Na+/glutamate symport (periplasm)
   L-Glutamate [periplasm] + Sodium [periplasm] → L-Glutamate [cytosol] + Sodium [cytosol]
   Genes: WP_080022970.1

28. Glycolate transport via proton symport, reversible (periplasm)
   Glycolate [periplasm] + H+ [periplasm] ⇌ Glycolate [cytosol] + H+ [cytosol]

29. Glycolate transport via sodium symport (periplasm)
   Glycolate [periplasm] + Sodium [periplasm] → Glycolate [cytosol] + Sodium [cytosol]
   Genes: WP_002599536.1

30. Glycerol transport via channel (periplasm)
   Glycerol [cytosol] ⇌ Glycerol [periplasm]
   Genes: none (spontaneous)

31. Guanine transport in via proton symport (periplasm)
   Guanine [periplasm] + H+ [periplasm] → Guanine [cytosol] + H+ [cytosol]
   Genes: WP_080021900.1

32. Guanine transport via diffusion (periplasm)
   Guanine [periplasm] ⇌ Guanine [cytosol]

33. H2O transport via diffusion (periplasm)
   H2O [periplasm] ⇌ H2O [cytosol]
   Genes: none (spontaneous)

34. Hypoxanthine transport in via proton symport (periplasm)
   H+ [periplasm] + Hypoxanthine [periplasm] → H+ [cytosol] + Hypoxanthine [cytosol]
   Genes: WP_080021900.1

35. Hypoxanthine transport (periplasm)
   Hypoxanthine [periplasm] ⇌ Hypoxanthine [cytosol]

36. Na+/myo-inositol symporter (periplasm)
   Myo-Inositol [periplasm] + Sodium [periplasm] → Myo-Inositol [cytosol] + Sodium [cytosol]
   Genes: WP_080021936.1

37. L-alanyl-L-glutamate transport in via proton symport (periplasm)
   L-alanine-L-glutamate [periplasm] + H+ [periplasm] → L-alanine-L-glutamate [cytosol] + H+ [cytosol]
   Genes: WP_002598153.1

38. Maltose transport via PEP:Pyr PTS (periplasm)
   Phosphoenolpyruvate [cytosol] + Maltose [periplasm] → Maltose 6'-phosphate [cytosol] + Pyruvate [cytosol]
   Genes: WP_002596594.1 and WP_002597547.1

39. Phosphatidate transport via ABC system (n-C12:0, periplasm)
   ATP [cytosol] + H2O [cytosol] + 1,2-didodecanoyl-sn-glycerol 3-phosphate [cytosol] → ADP [cytosol] + H+ [cytosol] + Phosphate [cytosol] + 1,2-didodecanoyl-sn-glycerol 3-phosphate [periplasm]
   Genes: WP_080023842.1

40. Phosphatidate transport via ABC system (n-C14:0, periplasm)
   ATP [cytosol] + H2O [cytosol] + 1,2-ditetradecanoyl-sn-glycerol 3-phosphate [cytosol] → ADP [cytosol] + H+ [cytosol] + Phosphate [cytosol] + 1,2-ditetradecanoyl-sn-glycerol 3-phosphate [periplasm]
   Genes: WP_080023842.1

41. Phosphatidate transport via ABC system (n-C16:0, periplasm)
   ATP [cytosol] + H2O [cytosol] + 1,2-dihexadecanoyl-sn-glycerol 3-phosphate [cytosol] → ADP [cytosol] + H+ [cytosol] + Phosphate [cytosol] + 1,2-dihexadecanoyl-sn-glycerol 3-phosphate [periplasm]
   Genes: WP_080023842.1

42. Phosphatidate transport via ABC system (n-C16:1, periplasm)
   ATP [cytosol] + H2O [cytosol] + 1,2-dihexadec-9-enoyl-sn-glycerol 3-phosphate [cytosol] → ADP [cytosol] + H+ [cytosol] + Phosphate [cytosol] + 1,2-dihexadec-9-enoyl-sn-glycerol 3-phosphate [periplasm]
   Genes: WP_080023842.1

43. Phosphatidate transport via ABC system (n-C18:0, periplasm)
   ATP [cytosol] + H2O [cytosol] + 1,2-dioctadecanoyl-sn-glycerol 3-phosphate [cytosol] → ADP [cytosol] + H+ [cytosol] + Phosphate [cytosol] + 1,2-dioctadecanoyl-sn-glycerol 3-phosphate [periplasm]
   Genes: WP_080023842.1

44. Phosphatidate transport via ABC system (n-C18:1, periplasm)
   ATP [cytosol] + H2O [cytosol] + 1,2-dioctadec-11-enoyl-sn-glycerol 3-phosphate [cytosol] → ADP [cytosol] + H+ [cytosol] + Phosphate [cytosol] + 1,2-dioctadec-11-enoyl-sn-glycerol 3-phosphate [periplasm]
   Genes: WP_080023842.1

45. Phosphatidylethanolamine transport via ABC system (n-C12:0, periplasm)
   ATP [cytosol] + H2O [cytosol] + Phosphatidylethanolamine (didodecanoyl, n-C12:0) [cytosol] → ADP [cytosol] + H+ [cytosol] + Phosphate [cytosol] + Phosphatidylethanolamine (didodecanoyl, n-C12:0) [periplasm]
   Genes: WP_080023842.1 or WP_080023843.1

46. Phosphatidylethanolamine transport via ABC system (n-C14:0, periplasm)
   ATP [cytosol] + H2O [cytosol] + Phosphatidylethanolamine (ditetradecanoyl, n-C14:0) [cytosol] → ADP [cytosol] + H+ [cytosol] + Phosphate [cytosol] + Phosphatidylethanolamine (ditetradecanoyl, n-C14:0) [periplasm]
   Genes: WP_080023842.1

47. Phosphatidylethanolamine transport via ABC system (n-C14:1, periplasm)
   ATP [cytosol] + H2O [cytosol] + Phosphatidylethanolamine (ditetradec-7-enoyl, n-C14:1) [cytosol] → ADP [cytosol] + H+ [cytosol] + Phosphate [cytosol] + Phosphatidylethanolamine (ditetradec-7-enoyl, n-C14:1) [periplasm]
   Genes: WP_080023842.1

48. Phosphatidylethanolamine transport via ABC system (n-C16:0, periplasm)
   ATP [cytosol] + H2O [cytosol] + Phosphatidylethanolamine (dihexadecanoyl, n-C16:0) [cytosol] → ADP [cytosol] + H+ [cytosol] + Phosphate [cytosol] + Phosphatidylethanolamine (dihexadecanoyl, n-C16:0) [periplasm]
   Genes: WP_080023842.1 or WP_080023843.1

49. Phosphatidylethanolamine transport via ABC system (n-C16:1, periplasm)
   ATP [cytosol] + H2O [cytosol] + Phosphatidylethanolamine (dihexadec-9enoyl, n-C16:1) [cytosol] → ADP [cytosol] + H+ [cytosol] + Phosphate [cytosol] + Phosphatidylethanolamine (dihexadec-9enoyl, n-C16:1) [periplasm]
   Genes: WP_080023842.1 or WP_080023843.1

50. Phosphatidylethanolamine transport via ABC system (n-C18:0, periplasm)
   ATP [cytosol] + H2O [cytosol] + Phosphatidylethanolamine (dioctadecanoyl, n-C18:0) [cytosol] → ADP [cytosol] + H+ [cytosol] + Phosphate [cytosol] + Phosphatidylethanolamine (dioctadecanoyl, n-C18:0) [periplasm]
   Genes: WP_080023842.1 or WP_080023843.1

51. Phosphatidylethanolamine transport via ABC system (n-C18:1, periplasm)
   ATP [cytosol] + H2O [cytosol] + Phosphatidylethanolamine (dioctadec-11-enoyl, n-C18:1) [cytosol] → ADP [cytosol] + H+ [cytosol] + Phosphate [cytosol] + Phosphatidylethanolamine (dioctadec-11-enoyl, n-C18:1) [periplasm]
   Genes: WP_080023842.1 or WP_080023843.1

52. Phosphatidylglycerol transport via ABC system (n-C12:0, periplasm)
   ATP [cytosol] + H2O [cytosol] + Phosphatidylglycerol (didodecanoyl, n-C12:0) [cytosol] → ADP [cytosol] + H+ [cytosol] + Phosphate [cytosol] + Phosphatidylglycerol (didodecanoyl, n-C12:0) [periplasm]
   Genes: WP_080023842.1

53. Phosphatidylglycerol transport via ABC system (n-C14:1, periplasm)
   ATP [cytosol] + H2O [cytosol] + Phosphatidylglycerol (ditetradec-7-enoyl, n-C14:1) [cytosol] → ADP [cytosol] + H+ [cytosol] + Phosphate [cytosol] + Phosphatidylglycerol (ditetradec-7-enoyl, n-C14:1) [periplasm]
   Genes: WP_080023842.1

54. Phosphatidylglycerol transport via ABC system (n-C16:1, periplasm)
   ATP [cytosol] + H2O [cytosol] + Phosphatidylglycerol (dihexadec-9-enoyl, n-C16:1) [cytosol] → ADP [cytosol] + H+ [cytosol] + Phosphate [cytosol] + Phosphatidylglycerol (dihexadec-9-enoyl, n-C16:1) [periplasm]
   Genes: WP_080023842.1

55. Phosphatidylglycerophosphate transport via ABC system (n-C12:0, periplasm)
   ATP [cytosol] + H2O [cytosol] + Phosphatidylglycerophosphate (didodecanoyl, n-C12:0) [cytosol] → ADP [cytosol] + H+ [cytosol] + Phosphate [cytosol] + Phosphatidylglycerophosphate (didodecanoyl, n-C12:0) [periplasm]
   Genes: WP_080023842.1 or WP_080023843.1

56. Phosphatidylglycerophosphate transport via ABC system (n-C16:1, periplasm)
   ATP [cytosol] + H2O [cytosol] + Phosphatidylglycerophosphate (dihexadec-9-enoyl, n-C16:1) [cytosol] → ADP [cytosol] + H+ [cytosol] + Phosphate [cytosol] + Phosphatidylglycerophosphate (dihexadec-9-enoyl, n-C16:1) [periplasm]
   Genes: WP_080023842.1 or WP_080023843.1

57. Protoheme transport via ABC system (periplasm), EC 3.6.3.41
   ATP [cytosol] + H2O [cytosol] + Protoheme [cytosol] → ADP [cytosol] + H+ [cytosol] + Phosphate [cytosol] + Protoheme [periplasm]
   Genes: WP_002597878.1 and WP_002597879.1 and WP_080022500.1

58. Inorganic diphosphatase (one proton translocation) (periplasm), EC 3.6.1.1
   H2O [cytosol] + Diphosphate [cytosol] → 2 Phosphate [cytosol] + H+ [periplasm]
   Genes: WP_080022843.1

59. Putrescine/ornithine antiporter (periplasm)
   Ornithine [cytosol] + Putrescine [periplasm] ⇌ Putrescine [cytosol] + Ornithine [periplasm]
   Genes: WP_002599250.1 or WP_080021967.1

60. Arginine/ornithine antiporter (periplasm)
   Ornithine [cytosol] + L-Arginine [periplasm] ⇌ L-Arginine [cytosol] + Ornithine [periplasm]
   Genes: WP_080022898.1

61. Arginine/agmatine antiport (periplasm)
   Agmatine [cytosol] + L-Arginine [periplasm] ⇌ L-Arginine [cytosol] + Agmatine [periplasm]
   Genes: WP_080022771.1

62. L-arginine transport out via proton antiport (cytoplasm to periplasm)
   L-Arginine [cytosol] + H+ [periplasm] → H+ [cytosol] + L-Arginine [periplasm]
   Genes: WP_080022903.1

63. Putrescine transport in via proton symport
   H+ [periplasm] + Putrescine [periplasm] → H+ [cytosol] + Putrescine [cytosol]
   Genes: WP_002599250.1 or WP_080021967.1

64. Salicin transport via PEPPyr  periplasm
   Phosphoenolpyruvate [cytosol] + Salicin [periplasm] → Pyruvate [cytosol] + Salicin 6-phosphate [cytosol]
   Genes: WP_002598372.1 and WP_080021917.1 and WP_080021940.1

65. D-arabinose transport via proton symport (periplasm)
   H+ [periplasm] + D Arabinose [periplasm] → H+ [cytosol] + D Arabinose [cytosol]
   Genes: WP_080021789.1

66. D-arabinose transport via proton antiport (periplasm)
   H+ [periplasm] + D Arabinose [cytosol] → H+ [cytosol] + D Arabinose [periplasm]
   Genes: WP_080023697.1

67. L-lysine transport in via proton symport (periplasm)
   H+ [periplasm] + L-Lysine [periplasm] → H+ [cytosol] + L-Lysine [cytosol]

68. L-lysine transport out via proton antiport (cytoplasm to periplasm)
   L-Lysine [cytosol] + H+ [periplasm] → H+ [cytosol] + L-Lysine [periplasm]
   Genes: WP_080022903.1